# Chromatin organisation > nucleosome remodeling > INO80 chromatin remodeling complex > component IES6

Organism: Tarenaya hassleriana
Source: MapMan bin assignment (PLAZA 5.0)

Genes assigned to this bin (1):
- THA.LOC104807806

Identifier: 12.4.3.4
Parent bin: Chromatin organisation > nucleosome remodeling > INO80 chromatin remodeling complex
